C4 photosynthetic carbon assimilation cycle, PEPCK type in Hapterophycus canaliculatus
Subsystem of phaeogem Hapterophycus canaliculatus MALE, a genome-scale metabolic model of Hapterophycus canaliculatus. It holds 10 reactions and 75 genes.

reaction | equation | compartment | EC | gene rule | PMID
ALANINE-AMINOTRANSFERASE-RXN: L-Alanine:2-oxoglutarate aminotransferase | 2-oxoglutarate + L-alanine <=> L-glutamate + pyruvate | cytosol | - | (H_canaliculatus_M_contigs17883_1_1) or (H_canaliculatus_M_contigs15285_1_1) or (H_canaliculatus_M_contigs523_3_1) or (H_canaliculatus_M_contigs523_3_1 and H_canaliculatus_M_contigs17883_1_1) or (H_canaliculatus_M_contigs15285_1_1 and H_canaliculatus_M_contigs2932_1_1) or (H_canaliculatus_M_contigs45940_1_1) or (H_canaliculatus_M_contigs38790_1_1) or (H_canaliculatus_M_contigs2932_1_1) | -
ASPAMINOTRANS-RXN: L-Aspartate:2-oxoglutarate aminotransferase | L-aspartate + 2-oxoglutarate <=> oxaloacetate + L-glutamate | cytosol | - | (H_canaliculatus_M_contigs267_2_1) or (H_canaliculatus_M_contigs15000_1_1) or (H_canaliculatus_M_contigs58251_1_1 and H_canaliculatus_M_contigs23258_1_3) or (H_canaliculatus_M_contigs15000_1_1 and H_canaliculatus_M_contigs32490_1_1) or (H_canaliculatus_M_contigs11653_1_1) or (H_canaliculatus_M_contigs29089_1_2 and H_canaliculatus_M_contigs51285_1_1 and H_canaliculatus_M_contigs58251_1_1 and H_canaliculatus_M_contigs11653_1_1 and H_canaliculatus_M_contigs23258_1_3) or (H_canaliculatus_M_contigs40585_1_1) or (H_canaliculatus_M_contigs34303_1_1 and H_canaliculatus_M_contigs5821_3_1 and H_canaliculatus_M_contigs69448_1_1 and H_canaliculatus_M_contigs12632_1_1) or (H_canaliculatus_M_contigs32490_1_1) or (H_canaliculatus_M_contigs57067_1_1) | -
RXN-13697: L-Aspartate:2-oxoglutarate aminotransferase | 2-oxoglutarate + L-aspartate <=> oxaloacetate + L-glutamate | cytosol | - | (H_canaliculatus_M_contigs15000_1_1 and H_canaliculatus_M_contigs32490_1_1) or (H_canaliculatus_M_contigs267_2_1) or (H_canaliculatus_M_contigs11653_1_1) or (H_canaliculatus_M_contigs15000_1_1) or (H_canaliculatus_M_contigs58251_1_1 and H_canaliculatus_M_contigs23258_1_3) or (H_canaliculatus_M_contigs32490_1_1) or (H_canaliculatus_M_contigs57067_1_1) | -
RXN-13698: L-Alanine:2-oxoglutarate aminotransferase | 2-oxoglutarate + L-alanine <=> L-glutamate + pyruvate | cytosol | - | (H_canaliculatus_M_contigs15285_1_1 and H_canaliculatus_M_contigs2932_1_1) or (H_canaliculatus_M_contigs523_3_1 and H_canaliculatus_M_contigs17883_1_1) or (H_canaliculatus_M_contigs15285_1_1) or (H_canaliculatus_M_contigs523_3_1) or (H_canaliculatus_M_contigs17883_1_1) or (H_canaliculatus_M_contigs2932_1_1) or (H_canaliculatus_M_contigs45940_1_1) or (H_canaliculatus_M_contigs38790_1_1) | -
PYRUVATEORTHOPHOSPHATE-DIKINASE-RXN: ATP:pyruvate,orthophosphate phosphotransferase | pyruvate + phosphate + ATP <=> H+ + phosphoenolpyruvate + AMP + diphosphate | cytosol | - | (H_canaliculatus_M_contigs20639_1_1 and H_canaliculatus_M_contigs51923_1_1 and H_canaliculatus_M_contigs64431_1_1 and H_canaliculatus_M_contigs28078_1_2 and H_canaliculatus_M_contigs53626_1_1 and H_canaliculatus_M_contigs48080_1_1 and H_canaliculatus_M_contigs30718_1_1) or (H_canaliculatus_M_contigs20639_1_1 and H_canaliculatus_M_contigs51923_1_1 and H_canaliculatus_M_contigs64431_1_1 and H_canaliculatus_M_contigs28078_1_2 and H_canaliculatus_M_contigs53626_1_1 and H_canaliculatus_M_contigs30718_1_1) or (H_canaliculatus_M_contigs28078_1_2 and H_canaliculatus_M_contigs51923_1_1) or (H_canaliculatus_M_contigs40996_1_1) or (H_canaliculatus_M_contigs53626_1_1) or (H_canaliculatus_M_contigs48080_1_1) or (H_canaliculatus_M_contigs40996_1_1 and H_canaliculatus_M_contigs20639_1_1 and H_canaliculatus_M_contigs51923_1_1 and H_canaliculatus_M_contigs64431_1_1 and H_canaliculatus_M_contigs28078_1_2 and H_canaliculatus_M_contigs53626_1_1 and H_canaliculatus_M_contigs48080_1_1 and H_canaliculatus_M_contigs30718_1_1) | -
PEPCARBOX-RXN: PEP carboxylase | phosphoenolpyruvate + hydrogencarbonate => phosphate + oxaloacetate | cytosol | - | (H_canaliculatus_M_contigs16692_2_1) or (H_canaliculatus_M_contigs23614_2_1) or (H_canaliculatus_M_contigs13825_1_1) or (H_canaliculatus_M_contigs33986_1_1) or (H_canaliculatus_M_contigs42396_1_1) or (H_canaliculatus_M_contigs8115_1_2) or (H_canaliculatus_M_contigs8115_1_2 and H_canaliculatus_M_contigs42396_1_1) or (H_canaliculatus_M_contigs13825_1_1 and H_canaliculatus_M_contigs7586_1_1) or (H_canaliculatus_M_contigs23614_2_1 and H_canaliculatus_M_contigs8115_1_2 and H_canaliculatus_M_contigs23614_3_1 and H_canaliculatus_M_contigs60214_1_1 and H_canaliculatus_M_contigs61222_1_1 and H_canaliculatus_M_contigs42396_1_1 and H_canaliculatus_M_contigs33986_1_1) or (H_canaliculatus_M_contigs23614_3_1) or (H_canaliculatus_M_contigs61222_1_1) or (H_canaliculatus_M_contigs44466_1_1) or (H_canaliculatus_M_contigs23614_2_1 and H_canaliculatus_M_contigs23614_3_1 and H_canaliculatus_M_contigs60214_1_1 and H_canaliculatus_M_contigs61222_1_1 and H_canaliculatus_M_contigs33986_1_1) or (H_canaliculatus_M_contigs7586_1_1) or (H_canaliculatus_M_contigs11755_1_1) | -
MALATE-DEHYDROGENASE-NADP+-RXN: malate dehydrogenase (NADP+) | (S)-malate + NADP+ <=> H+ + NADPH + oxaloacetate | cytosol | - | (H_canaliculatus_M_contigs63224_1_1 and H_canaliculatus_M_contigs36254_1_1) or (H_canaliculatus_M_contigs63224_1_1 and H_canaliculatus_M_contigs16840_1_1 and H_canaliculatus_M_contigs16563_1_1 and H_canaliculatus_M_contigs36254_1_1) | -
PEPCARBOXYKIN-RXN: ATP:oxaloacetate carboxy-lyase (transphosphorylating) | oxaloacetate + ATP <=> CO2 + phosphoenolpyruvate + ADP | cytosol | - | (H_canaliculatus_M_contigs16998_1_1 and H_canaliculatus_M_contigs26114_1_1) or (H_canaliculatus_M_contigs16998_1_1 and H_canaliculatus_M_contigs26114_1_1 and H_canaliculatus_M_contigs54997_1_1 and H_canaliculatus_M_contigs49626_1_1) or (H_canaliculatus_M_contigs26114_1_1) or (H_canaliculatus_M_contigs54997_1_1 and H_canaliculatus_M_contigs49626_1_1) or (H_canaliculatus_M_contigs54997_1_1) or (H_canaliculatus_M_contigs43951_1_1) | -
MALIC-NADP-RXN: (S)-Malate:NADP+ oxidoreductase(oxaloacetate-decarboxylating) | (S)-malate + NADP+ => pyruvate + CO2 + NADPH | cytosol | - | (H_canaliculatus_M_contigs25754_1_1 and H_canaliculatus_M_contigs454_1_1 and H_canaliculatus_M_contigs49494_1_1 and H_canaliculatus_M_contigs21776_1_1 and H_canaliculatus_M_contigs51262_1_1 and H_canaliculatus_M_contigs41703_1_1) or (H_canaliculatus_M_contigs41850_1_1) or (H_canaliculatus_M_contigs19570_1_1) or (H_canaliculatus_M_contigs41152_3_1) or (H_canaliculatus_M_contigs21776_1_1) or (H_canaliculatus_M_contigs41850_1_1 and H_canaliculatus_M_contigs19570_1_1 and H_canaliculatus_M_contigs64514_1_1) or (H_canaliculatus_M_contigs25754_1_1) or (H_canaliculatus_M_contigs55596_1_1) or (H_canaliculatus_M_contigs69090_1_1) or (H_canaliculatus_M_contigs64514_1_1) or (H_canaliculatus_M_contigs25754_1_1 and H_canaliculatus_M_contigs454_1_1 and H_canaliculatus_M_contigs49494_1_1 and H_canaliculatus_M_contigs51262_1_1 and H_canaliculatus_M_contigs41703_1_1) or (H_canaliculatus_M_contigs41703_1_1 and H_canaliculatus_M_contigs25754_1_1) or (H_canaliculatus_M_contigs28578_1_1) or (H_canaliculatus_M_contigs41703_1_1 and H_canaliculatus_M_contigs25754_1_1 and H_canaliculatus_M_contigs51262_1_1) or (H_canaliculatus_M_contigs20029_1_2 and H_canaliculatus_M_contigs33481_3_1) or (H_canaliculatus_M_contigs75940_1_1) | -
RXN0-5224: Carbonic acid hydro-lyase | hydrogencarbonate + H+ <=> CO2 + H2O | cytosol | - | (H_canaliculatus_M_contigs12920_1_1 and H_canaliculatus_M_contigs18333_2_1 and H_canaliculatus_M_contigs16439_1_1) or (H_canaliculatus_M_contigs2526_1_1) or (H_canaliculatus_M_contigs40439_1_1) or (H_canaliculatus_M_contigs6124_1_2) or (H_canaliculatus_M_contigs35473_1_1) or (H_canaliculatus_M_contigs5138_1_1) or (H_canaliculatus_M_contigs33851_1_1) or (H_canaliculatus_M_contigs12920_1_1 and H_canaliculatus_M_contigs35473_1_1 and H_canaliculatus_M_contigs16439_1_1 and H_canaliculatus_M_contigs18333_2_1) or (H_canaliculatus_M_contigs12920_1_1 and H_canaliculatus_M_contigs16439_1_1) or (H_canaliculatus_M_contigs33851_1_1 and H_canaliculatus_M_contigs2526_1_1) or (H_canaliculatus_M_contigs16439_1_1) or (H_canaliculatus_M_contigs12920_1_1) or (H_canaliculatus_M_contigs45981_1_1) | -